MapMan bin: RNA processing > pre-RNA splicing > U2-type-intron-specific major spliceosome > U4/U6 U5 small nuclear ribonucleoprotein particle (snRNP) > protein factor (USP39)
Species: Marchantia polymorpha
Database: MapMan bin assignment (MapMan store resource 538)
Identifier: 16.1.1.5.4
Parent bin: RNA processing > pre-RNA splicing > U2-type-intron-specific major spliceosome > U4/U6 U5 small nuclear ribonucleoprotein particle (snRNP)

Genes assigned to this bin (1):
- mapoly0061s0070
